Organism: Sphagnum fallax
Source: SfallaxCyc enzyme list, placed on PMN pathways by enzyme name (computationally predicted pathway/genome database)

Reaction steps:
1. L-tryptophan + H+ => tryptamine + CO2 (EC 4.1.1.28, 4.1.1.105)
   no enzyme is linked to this step in the database
2. tryptamine + H2O + dioxygen => ammonium + (indol-3-yl)acetaldehyde + hydrogen peroxide (EC 1.4.3.4)
   no enzyme is linked to this step in the database
3. (indol-3-yl)acetaldehyde + dioxygen + H2O => H+ + (indol-3-yl)acetate + hydrogen peroxide (EC 1.2.3.7)
   enzyme: (indol-3-yl)acetaldehyde:oxygen oxidoreductase, encoded by Sphfalx09G065400

Genes (1): Sphfalx09G065400

This is the pathway L-tryptophan degradation VI (via tryptamine)

Identifier: PWY-3181
Pathway class: Alkaloid Biosynthesis; Nitrogen-Containing Secondary Compound Biosynthesis; L-tryptophan Degradation
Linked pathways: tryptamine -> tryptamine + secologanin <=> 3-α(S)-strictosidine + H2O
Evidence in the reference record: experimental
References: PMID 4036551

Summary (from the reference record of this pathway):
Tryptamine is an important molecule in eukaryotes. In mammals, tryptamine is an endogenous neuroactive metabolite of tryptophan, with behavioral, physiological and pharmacological effects [PMID 8098507]. In plants, tryptamine is a merging point of primary and secondary metabolism. Tryptamine, which is derived from tryptophan by the action of tryptophan decarboxylase, provides the indole unit of monoterpenoid-indole and derived alkaloids, many of which are psychoactive [PMID 8868227, 9490777]. Tryptophan decarboxylase has been cloned from Catharanthus roseus, and overexpressed in Nicotiana tabacum; it resulted in high tryptamine levels, and resistance to whitefly [PMID 12228625]. The pathway is widely spread in plants and fungi [PMID 8868227], but little information is available about tryptamine in bacterial metabolism. Mitoma and Udenfriend [PMID 14423022] have demonstrated that strains of Streptococcus faecalis possess tryptophan decarboxylase activity, transforming tryptophan to tryptamine. However, since their enzyme preparation also had tyrosine and phenylalanine decarboxylase activity, and taking into account the very high Km that enzyme had for tryptophan (13 mM), they were not sure whether tryptophan decarboxylation in that organism was a result of a distinct enzyme or an activity of aromatic L-amino acid decarboxylase (EC 4.1.1.28). Perley and Stowe [PMID 4960870] demonstrated production of tryptamine from tryptophan by Bacillus cereus strain KVT. The enzyme required pyridoxal phosphate as a cofactor, and had an optimum pH of 8.0. Buki et al [PMID 4036551] isolated and partially purified a tryptophan decarboxylase from another Bacillus strain. Nakazawa et al detected an aromatic L-amino acid decarboxylase in several bacterial species, which was highly active against tryptophan, forming tryptamine [PMID 4441405]. The highest activity was detected in several Micrococcus species. The carboxylase was produced constitutively, but was repressed by high concentrations of tryptamine. It has been suggested that the soil bacterium Azospirillum brasilense, which lives in association with the roots of grasses and cereals, possesses a pathway for the production of IAA from tryptophan via tryptamine [PMID 11129057]. The organism was able to convert tryptamine, which was added to the growth medium, to IAA, but no enzyme has been identified.
